Cell wall organisation > lignin > monolignol glycosylation and deglycosylation
Ceratophyllum demersum, MapMan bin assignment (PLAZA 5.0)

Identifier: 21.6.3
Parent bin: Cell wall organisation > lignin
Child terms with annotated genes: Cell wall organisation > lignin > monolignol glycosylation and deglycosylation > coniferin beta-glucosidase (3)

Cell wall organisation > lignin > monolignol glycosylation and deglycosylation > coniferin beta-glucosidase (3):
- CDE04G1513
- CDE06G2525
- CDE11G1123
